Organism: Trifolium pratense
Source: MapMan bin assignment (PLAZA 5.0)

Genes assigned to this bin (4):
TPR.G22223, TPR.G5145, TPR.G19332, TPR.G27312

MapMan bin: Chromatin organisation > DNA methylation > RNA-directed DNA methylation (RdDM) pathway > siRNA-integrating factor (AGO)
Identifier: 12.5.1.13
Parent bin: Chromatin organisation > DNA methylation > RNA-directed DNA methylation (RdDM) pathway
